Organism: Agromyces seonyuensis. Proteins placed by automatic annotation (unreviewed entries).

Member: glycine hydroxymethyltransferase (EC 2.1.2.1). Genes: glyA (GB864_16700, A0A6I4P1D5)
  (6R)-5,10-methylene-5,6,7,8-tetrahydrofolate + glycine + H2O = (6S)-5,6,7,8-tetrahydrofolate + L-serine [RHEA:15481]
Member: methylenetetrahydrofolate reductase (NADH) (EC 1.5.1.54); methylenetetrahydrofolate reductase [NAD(P)H] (EC 1.5.1.20). Genes: GB864_13550 (A0A6I4NYW4)
  (6S)-5-methyl-5,6,7,8-tetrahydrofolate + NAD(+) = (6R)-5,10-methylene-5,6,7,8-tetrahydrofolate + NADH + H(+) [RHEA:19821]
Member: methenyltetrahydrofolate cyclohydrolase (EC 3.5.4.9); methylenetetrahydrofolate dehydrogenase (NADP(+)) (EC 1.5.1.5). Genes: folD (GB864_16695, A0A6I4P0P9)
  (6R)-5,10-methenyltetrahydrofolate + H2O = (6R)-10-formyltetrahydrofolate + H(+) [RHEA:23700]
  (6R)-5,10-methylene-5,6,7,8-tetrahydrofolate + NADP(+) = (6R)-5,10-methenyltetrahydrofolate + NADPH [RHEA:22812]

Pathway: tetrahydrofolate interconversion (one-carbon metabolism) in Agromyces seonyuensis.
